Organism: Carpinus fangiana
Source: MapMan bin assignment (PLAZA 5.0)

Genes assigned to this bin (5):
Cfa002622, Cfa005669, Cfa012331, Cfa013660, Cfa026917

MapMan bin: Amino acid metabolism > biosynthesis > shikimate family > shikimate pathway > 3-deoxy-D-arabino-heptulosonate 7-phosphate (DAHP) synthase
Identifier: 4.1.5.1.1
Parent bin: Amino acid metabolism > biosynthesis > shikimate family > shikimate pathway
